A KEGG organism pathway
Organism: Lachnoclostridium sp. YL32 (Prokaryotes > Bacteria > Clostridia > Lachnoclostridium)
The steps and any description are KEGG's general ones. This genome's genes are matched to them by orthology.

[Reactions]
  Hexanoyl-CoA => trans-Hex-2-enoyl-CoA. Hexanoyl-CoA + FAD <=> trans-Hex-2-enoyl-CoA + FADH2 (R04751, EC 1.3.8.1). Catalysed by butyryl-CoA dehydrogenase: A4V08_31455.
  3-Oxohexanoyl-CoA <=> Butanoyl-CoA + Acetyl-CoA. Acetyl-CoA + Butanoyl-CoA <=> CoA + 3-Oxohexanoyl-CoA (R01177, EC 2.3.1.9). Catalysed by acetyl-CoA C-acetyltransferase: A4V08_15580, A4V08_16630, A4V08_31440.
  Butanoyl-CoA => Crotonoyl-CoA. Butanoyl-CoA + FAD <=> FADH2 + Crotonoyl-CoA (R01175, EC 1.3.8.1). Catalysed by butyryl-CoA dehydrogenase: A4V08_31455.
  Acetoacetyl-CoA <=> Acetyl-CoA. 2 Acetyl-CoA <=> CoA + Acetoacetyl-CoA (R00238, EC 2.3.1.9). Catalysed by acetyl-CoA C-acetyltransferase: A4V08_15580, A4V08_16630, A4V08_31440.
  Hexadecanoic acid <=> Palmitoyl-CoA. ATP + Hexadecanoic acid + CoA <=> AMP + Palmitoyl-CoA + Diphosphate (R01280, EC 6.2.1.3). Catalysed by long-chain-fatty-acid---CoA ligase: A4V08_12060, A4V08_31430, A4V08_32960.
  Primary alcohol <=> Aldehyde. Primary alcohol + NAD+ <=> Aldehyde + NADH + H+ (R00623, EC 1.1.1.1). Catalysed by acetaldehyde dehydrogenase / alcohol dehydrogenase: A4V08_17660.

This pathway is Fatty acid degradation - Lachnoclostridium sp. YL32.
KEGG pathway lacy00071
Class: Metabolism > Lipid metabolism

[Modules complete in this genome]
  beta-Oxidation, acyl-CoA synthesis (M00086)
